O-Antigen nucleotide sugar biosynthesis - Campylobacter coli RM1875
KEGG pathway ccf00541
Organism: Campylobacter coli RM1875 (Prokaryotes > Bacteria > Campylobacterota > Campylobacter)
Projected from a reference pathway through KEGG orthologs, so not all of it need apply to this organism.
Class: Metabolism > Glycan biosynthesis and metabolism

CMP-Pse5Ac7Ac biosynthesis, UDP-GlcNAc => CMP-Pse5Ac7Ac (module M01007, complete in this genome)
1. UDP-N-acetyl-alpha-D-glucosamine => UDP-2-acetamido-2,6-dideoxy-beta-L-arabino-hexos-4-ulose. UDP-N-acetyl-alpha-D-glucosamine <=> UDP-2-acetamido-2,6-dideoxy-beta-L-arabino-hexos-4-ulose + H2O (R09697, EC 4.2.1.115). Catalysed by UDP-N-acetylglucosamine 4,6-dehydratase: YSQ_02395.
2. UDP-2-acetamido-2,6-dideoxy-beta-L-arabino-hexos-4-ulose => UDP-4-amino-4,6-dideoxy-N-acetyl-beta-L-altrosamine. UDP-4-amino-4,6-dideoxy-N-acetyl-beta-L-altrosamine + 2-Oxoglutarate <=> UDP-2-acetamido-2,6-dideoxy-beta-L-arabino-hexos-4-ulose + L-Glutamate (R09825, EC 2.6.1.92). Catalysed by UDP-4-amino-4,6-dideoxy-L-N-acetyl-beta-L-altrosamine transaminase: YSQ_02390.
3. UDP-4-amino-4,6-dideoxy-N-acetyl-beta-L-altrosamine => UDP-2,4-bis(acetamido)-2,4,6-trideoxy-beta-L-altropyranose. UDP-4-amino-4,6-dideoxy-N-acetyl-beta-L-altrosamine + Acetyl-CoA <=> UDP-2,4-bis(acetamido)-2,4,6-trideoxy-beta-L-altropyranose + CoA (R09842, EC 2.3.1.202). Catalysed by UDP-4-amino-4,6-dideoxy-N-acetyl-beta-L-altrosamine N-acetyltransferase: YSQ_02280.
4. UDP-2,4-bis(acetamido)-2,4,6-trideoxy-beta-L-altropyranose => 2,4-Bis(acetamido)-2,4,6-trideoxy-beta-L-altropyranose. UDP-2,4-bis(acetamido)-2,4,6-trideoxy-beta-L-altropyranose + H2O <=> 2,4-Bis(acetamido)-2,4,6-trideoxy-beta-L-altropyranose + UDP (R09834, EC 3.6.1.57). Catalysed by UDP-2,4-diacetamido-2,4,6-trideoxy-beta-L-altropyranose hydrolase: YSQ_02285.
5. 2,4-Bis(acetamido)-2,4,6-trideoxy-beta-L-altropyranose => Pseudaminic acid. 2,4-Bis(acetamido)-2,4,6-trideoxy-beta-L-altropyranose + Phosphoenolpyruvate + H2O <=> Pseudaminic acid + Orthophosphate (R09841, EC 2.5.1.97). Catalysed by pseudaminic acid synthase: YSQ_02260.
6. Pseudaminic acid => CMP-pseudaminic acid. Pseudaminic acid + CTP <=> CMP-pseudaminic acid + Diphosphate (R09843, EC 2.7.7.81). Catalysed by pseudaminic acid cytidylyltransferase: YSQ_02290.

ADP-LDmanHep biosynthesis, sedoheptulose-7P => ADP-LDmanHep (module M00064, complete in this genome)
1. Sedoheptulose 7-phosphate <=> D-glycero-beta-D-manno-Heptose 7-phosphate (R05645, EC 5.3.1.28). Catalysed by D-sedoheptulose 7-phosphate isomerase: YSQ_01740, YSQ_03215.
2. D-glycero-beta-D-manno-Heptose 7-phosphate => D-glycero-beta-D-manno-Heptose 1,7-bisphosphate. ATP + D-glycero-beta-D-manno-Heptose 7-phosphate <=> ADP + D-glycero-beta-D-manno-Heptose 1,7-bisphosphate (R05646, EC 2.7.1.167). Catalysed by D-beta-D-heptose 7-phosphate kinase / D-beta-D-heptose 1-phosphate adenosyltransferase: YSQ_03210.
3. D-glycero-beta-D-manno-Heptose 1,7-bisphosphate => D-glycero-beta-D-manno-Heptose 1-phosphate. D-glycero-beta-D-manno-Heptose 1,7-bisphosphate + H2O <=> D-glycero-beta-D-manno-Heptose 1-phosphate + Orthophosphate (R05647, EC 3.1.3.82). Catalysed by D-glycero-D-manno-heptose 1,7-bisphosphate phosphatase: YSQ_03200.
4. D-glycero-beta-D-manno-Heptose 1-phosphate => ADP-D-glycero-beta-D-manno-heptose. ATP + D-glycero-beta-D-manno-Heptose 1-phosphate <=> Diphosphate + ADP-D-glycero-beta-D-manno-heptose (R05644, EC 2.7.7.70). Catalysed by D-beta-D-heptose 7-phosphate kinase / D-beta-D-heptose 1-phosphate adenosyltransferase: YSQ_03210.
5. ADP-D-glycero-beta-D-manno-heptose <=> ADP-L-glycero-beta-D-manno-heptose (R05176, EC 5.1.3.20). Catalysed by ADP-L-glycero-D-manno-heptose 6-epimerase: YSQ_03205.

CMP-KDO biosynthesis, ribulose-5P => CMP-KDO (module M00063, complete in this genome)
1. D-Ribulose 5-phosphate <=> D-Arabinose 5-phosphate. D-Arabinose 5-phosphate <=> D-Ribulose 5-phosphate (R01530, EC 5.3.1.13). Catalysed by arabinose-5-phosphate isomerase: YSQ_01690.
2. D-Arabinose 5-phosphate => 3-Deoxy-D-manno-octulosonate 8-phosphate. 3-Deoxy-D-manno-octulosonate 8-phosphate + Orthophosphate <=> Phosphoenolpyruvate + D-Arabinose 5-phosphate + H2O (R03254, EC 2.5.1.55). Catalysed by 2-dehydro-3-deoxyphosphooctonate aldolase (KDO 8-P synthase): YSQ_07965.
3. 3-Deoxy-D-manno-octulosonate 8-phosphate => 3-Deoxy-D-manno-octulosonate. 3-Deoxy-D-manno-octulosonate 8-phosphate + H2O <=> 3-Deoxy-D-manno-octulosonate + Orthophosphate (R03350, EC 3.1.3.45). Catalysed by 3-deoxy-D-manno-octulosonate 8-phosphate phosphatase (KDO 8-P phosphatase): YSQ_06070.
4. 3-Deoxy-D-manno-octulosonate => CMP-3-deoxy-D-manno-octulosonate. CTP + 3-Deoxy-D-manno-octulosonate <=> Diphosphate + CMP-3-deoxy-D-manno-octulosonate (R03351, EC 2.7.7.38). Catalysed by 3-deoxy-manno-octulosonate cytidylyltransferase (CMP-KDO synthetase): YSQ_01775, YSQ_05335.

GDP-DDmanHep biosynthesis, sedoheptulose-7P => GDP-DDmanHep (module M01028, complete in this genome)
1. Sedoheptulose 7-phosphate <=> D-glycero-alpha-D-manno-Heptose 7-phosphate (R09769, EC 5.3.1.28). Catalysed by D-sedoheptulose 7-phosphate isomerase: YSQ_01740, YSQ_03215.
2. D-glycero-alpha-D-manno-Heptose 7-phosphate => D-glycero-alpha-D-manno-Heptose 1,7-bisphosphate. D-glycero-alpha-D-manno-Heptose 7-phosphate + ATP <=> D-glycero-alpha-D-manno-Heptose 1,7-bisphosphate + ADP (R09770, EC 2.7.1.168). Catalysed by D-glycero-alpha-D-manno-heptose-7-phosphate kinase: YSQ_01735.
3. D-glycero-alpha-D-manno-Heptose 1,7-bisphosphate => D-glycero-alpha-D-manno-Heptose 1-phosphate. D-glycero-alpha-D-manno-Heptose 1,7-bisphosphate + H2O <=> D-glycero-alpha-D-manno-Heptose 1-phosphate + Orthophosphate (R09771, EC 3.1.3.83). Catalysed by D-glycero-D-manno-heptose 1,7-bisphosphate phosphatase: YSQ_03200.
4. D-glycero-alpha-D-manno-Heptose 1-phosphate => GDP-D-glycero-alpha-D-manno-heptose. D-glycero-alpha-D-manno-Heptose 1-phosphate + GTP <=> GDP-D-glycero-alpha-D-manno-heptose + Diphosphate (R09772, EC 2.7.7.71). Catalysed by D-glycero-alpha-D-manno-heptose 1-phosphate guanylyltransferase: YSQ_01745.

UDP-BacNAc4NAc biosynthesis, UDP-GlcNAc => UDP-BacNAc4NAc (module M01010, complete in this genome)
1. UDP-N-acetyl-alpha-D-glucosamine => UDP-2-acetamido-4-dehydro-2,6-dideoxyglucose. UDP-N-acetyl-alpha-D-glucosamine <=> UDP-2-acetamido-4-dehydro-2,6-dideoxyglucose + H2O (R10266, EC 4.2.1.135). Catalysed by UDP-N-acetylglucosamine 4,6-dehydratase: YSQ_03365.
2. UDP-2-acetamido-4-dehydro-2,6-dideoxyglucose => UDP-2-acetamido-4-amino-2,4,6-trideoxy-alpha-D-glucose. UDP-2-acetamido-4-amino-2,4,6-trideoxy-alpha-D-glucose + 2-Oxoglutarate <=> UDP-2-acetamido-4-dehydro-2,6-dideoxyglucose + L-Glutamate (R04529, EC 2.6.1.34). Catalysed by UDP-N-acetylbacillosamine transaminase: YSQ_03360.
3. UDP-2-acetamido-4-amino-2,4,6-trideoxy-alpha-D-glucose => UDP-N,N'-diacetylbacillosamine. UDP-2-acetamido-4-amino-2,4,6-trideoxy-alpha-D-glucose + Acetyl-CoA <=> UDP-N,N'-diacetylbacillosamine + CoA (R10099, EC 2.3.1.203). Catalysed by UDP-N-acetylbacillosamine N-acetyltransferase: YSQ_03355.

CMP-Leg5Ac7Ac biosynthesis, UDP-BacNAc4NAc => CMP-Leg5Ac7Ac (module M01011, complete in this genome)
1. UDP-N,N'-diacetylbacillosamine => 2,4-Diacetamido-2,4,6-trideoxy-D-mannopyranose. UDP-N,N'-diacetylbacillosamine + H2O <=> UDP + 2,4-Diacetamido-2,4,6-trideoxy-D-mannopyranose (R10187, EC 3.2.1.184). Catalysed by GDP/UDP-N,N'-diacetylbacillosamine 2-epimerase (hydrolysing): YSQ_02210.
2. 2,4-Diacetamido-2,4,6-trideoxy-D-mannopyranose => N,N'-Diacetyllegionaminate. 2,4-Diacetamido-2,4,6-trideoxy-D-mannopyranose + Phosphoenolpyruvate + H2O <=> N,N'-Diacetyllegionaminate + Orthophosphate (R10304, EC 2.5.1.101). Catalysed by N,N'-diacetyllegionaminate synthase: YSQ_02215.
3. N,N'-Diacetyllegionaminate => CMP-N,N'-diacetyllegionaminate. CTP + N,N'-Diacetyllegionaminate <=> CMP-N,N'-diacetyllegionaminate + Diphosphate (R10182, EC 2.7.7.82). Catalysed by CMP-N,N'-diacetyllegionaminic acid synthase: YSQ_02195.

dTDP-L-Rha biosynthesis, Glc-1P => dTDP-L-Rha (module M00793, partly present)
1. D-Glucose 1-phosphate => dTDP-glucose. dTTP + D-Glucose 1-phosphate <=> Diphosphate + dTDP-glucose (R02328, EC 2.7.7.24). Catalysed by glucose-1-phosphate thymidylyltransferase: YSQ_03235.
2. dTDP-glucose => dTDP-4-oxo-6-deoxy-D-glucose. dTDP-glucose <=> dTDP-4-oxo-6-deoxy-D-glucose + H2O (R06513, EC 4.2.1.46). Catalysed by dTDP-glucose 4,6-dehydratase: YSQ_03240.
3. dTDP-4-oxo-6-deoxy-D-glucose <=> dTDP-4-dehydro-beta-L-rhamnose (R06514, EC 5.1.3.13). Catalysed by dTDP-4-dehydrorhamnose 3,5-epimerase: YSQ_01720.
4. dTDP-4-dehydro-beta-L-rhamnose => dTDP-L-rhamnose. Reaction R02777. No gene is listed for this step.

GDP-D-Rha biosynthesis, GDP-Man => GDP-D-Rha (module M01018, partly present)
1. GDP-mannose => GDP-4-dehydro-6-deoxy-D-mannose. Reaction R00888. No gene is listed for this step.
2. GDP-4-dehydro-6-deoxy-D-mannose => GDP-6-deoxy-D-mannose. GDP-6-deoxy-D-mannose + NAD+ <=> GDP-4-dehydro-6-deoxy-D-mannose + NADH + H+ (R03397, EC 1.1.1.281). Catalysed by GDP-4-dehydro-6-deoxy-D-mannose reductase: YSQ_01730. Alternatively: GDP-6-deoxy-D-mannose + NADP+ <=> GDP-4-dehydro-6-deoxy-D-mannose + NADPH + H+ (R03399, EC 1.1.1.281). Catalysed by GDP-4-dehydro-6-deoxy-D-mannose reductase: YSQ_01730.

Further reactions
UDP-2-acetamido-2-deoxy-alpha-D-ribo-hex-3-uluronate => UDP-2-acetamido-3-amino-2,3-dideoxy-alpha-D-glucuronate. UDP-2-acetamido-2-deoxy-alpha-D-ribo-hex-3-uluronate + L-Glutamate <=> UDP-2-acetamido-3-amino-2,3-dideoxy-alpha-D-glucuronate + 2-Oxoglutarate (R10141, EC 2.6.1.98). Catalysed by UDP-2-acetamido-2-deoxy-ribo-hexuluronate aminotransferase: YSQ_07315.
GDP-4-dehydro-6-deoxy-D-mannose => GDP-L-fucose. GDP-L-fucose + NADP+ <=> GDP-4-dehydro-6-deoxy-D-mannose + NADPH + H+ (R05692, EC 1.1.1.271). Catalysed by GDP-L-fucose synthase: YSQ_01725.
D-Glucose 1-phosphate <=> UDP-glucose. UTP + D-Glucose 1-phosphate <=> Diphosphate + UDP-glucose (R00289, EC 2.7.7.9). Catalysed by UTP--glucose-1-phosphate uridylyltransferase: YSQ_01220.
N-Acetyl-alpha-D-glucosamine 1-phosphate => UDP-N-acetyl-alpha-D-glucosamine. UTP + N-Acetyl-alpha-D-glucosamine 1-phosphate <=> Diphosphate + UDP-N-acetyl-alpha-D-glucosamine (R00416, EC 2.7.7.23). Catalysed by bifunctional UDP-N-acetylglucosamine pyrophosphorylase / glucosamine-1-phosphate N-acetyltransferase: glmU (YSQ_05300).

Modules complete in this genome
CMP-KDO biosynthesis, ribulose-5P => CMP-KDO (M00063)
ADP-LDmanHep biosynthesis, sedoheptulose-7P => ADP-LDmanHep (M00064)
GDP-DDmanHep biosynthesis, sedoheptulose-7P => GDP-DDmanHep (M01028)
CMP-Pse5Ac7Ac biosynthesis, UDP-GlcNAc => CMP-Pse5Ac7Ac (M01007)
UDP-BacNAc4NAc biosynthesis, UDP-GlcNAc => UDP-BacNAc4NAc (M01010)
CMP-Leg5Ac7Ac biosynthesis, UDP-BacNAc4NAc => CMP-Leg5Ac7Ac (M01011)
